# Glycosaminoglycan biosynthesis - chondroitin sulfate / dermatan sulfate - Tauraco erythrolophus (red-crested turaco)
KEGG pathway teo00532
Organism: Tauraco erythrolophus (red-crested turaco) (Eukaryotes > Animals > Birds > other Neoaves)
Genes are placed on KEGG's reference pathway by orthology. The organism may not use every step.
Only part of this genome's gene assignments is listed here.
Class: Metabolism > Glycan biosynthesis and metabolism

## Glycosaminoglycan biosynthesis, chondroitin sulfate backbone (module M00058, complete in this genome)
Step 1: (Gal)2 (GlcA)1 (Xyl)1 (Ser)1 => (Gal)2 (GalNAc)1 (GlcA)1 (Xyl)1 (Ser)1. UDP-N-acetyl-D-galactosamine + G00157 <=> UDP + G00158 (R05929, EC 2.4.1.174). Catalysed by chondroitin sulfate N-acetylgalactosaminyltransferase 1/2: CSGALNACT1 (104372571), CSGALNACT2 (104384444).
Step 2: (Gal)2 (GalNAc)1 (GlcA)1 (Xyl)1 (Ser)1 => (Gal)2 (GalNAc)1 (GlcA)2 (Xyl)1 (Ser)1. UDP-D-glucuronate + G00158 <=> UDP + G00159 (R05931, EC 2.4.1.226). Catalysed by chondroitin polymerizing factor: CHPF (104382614); chondroitin polymerizing factor 2: CHPF2 (104377179); chondroitin sulfate synthase: CHSY3 (104372329), CHSY1 (104376632).
Step 3: (Gal)2 (GalNAc)1 (GlcA)2 (Xyl)1 (Ser)1 => (Gal)2 (GalNAc)2 (GlcA)2 (Xyl)1 (Ser)1. UDP-N-acetyl-D-galactosamine + G00159 <=> UDP + G00160 (R05932, EC 2.4.1.175). Catalysed by chondroitin polymerizing factor: CHPF; chondroitin sulfate synthase: CHSY3, CHSY1.

## Glycosaminoglycan biosynthesis, linkage tetrasaccharide (module M00057, partly present)
Step 1: [Protein]-L-serine => (Xyl)1 (Ser)1. UDP-D-xylose + [Protein]-L-serine <=> UDP + G00154 (R05925, EC 2.4.2.26). Catalysed by protein xylosyltransferase: XYLT2 (104376181), XYLT1 (104377357).
Step 2: (Xyl)1 (Ser)1 => (Gal)1 (Xyl)1 (Ser)1. UDP-D-galactose + G00154 <=> UDP + G00155 (R05926, EC 2.4.1.133). Catalysed by xylosylprotein 4-beta-galactosyltransferase: B4GALT7 (104382719).
Step 3: (Gal)1 (Xyl)1 (Ser)1 => (Gal)2 (Xyl)1 (Ser)1. UDP-D-galactose + G00155 <=> UDP + G00156 (R05927, EC 2.4.1.134). Catalysed by galactosylxylosylprotein 3-beta-galactosyltransferase: B3GALT6 (104372719).
Step 4: (Gal)2 (Xyl)1 (Ser)1 => (Gal)2 (GlcA)1 (Xyl)1 (Ser)1. Reaction R05928.

## Further reactions
  Chondroitin <=> Dermatan (R04104, EC 5.1.3.19). Catalysed by chondroitin-glucuronate 5-epimerase: DSE (104376424), DSEL (104376684).

## Other genes on the map
  CHST11 (104378453): carbohydrate sulfotransferase 11 [K01017; EC 2.8.2.5]
  CHST3 (104373513): carbohydrate sulfotransferase 3 [K01020; EC 2.8.2.17]
  UST (104378126): dermatan/chondrotin sulfate uronyl 2-O-sulfotransferase UST [K03193; EC 2.8.2.-]
  CHST12 (104377726): carbohydrate sulfotransferase 12 [K04742; EC 2.8.2.5]
  CHST13 (104379962): carbohydrate sulfotransferase 11-like [K07779; EC 2.8.2.5]
  CHST15 (104377049): carbohydrate sulfotransferase 15 [K08106; EC 2.8.2.33]

## Modules complete in this genome
  Glycosaminoglycan biosynthesis, chondroitin sulfate backbone (M00058)
